Long day regulated expression of florigens

Organism: Oryza meyeriana var. granulata
Source: Plant Reactome R-OGR-8934036; GO: inflorescence development (GO:0010229)

Inferred computationally, by protein orthology, from the curated rice pathway; names of forms and residue numbers follow that pathway's proteins.

Part of: Inflorescence development

Steps (the source gives no order; links and order are inferred where one step's product is used by another):

(1) Expression of Hd3a under long day photoperiod
Outputs: Homologues of Hd3a
Compartment: nucleoplasm
Inhibited by: Homologues of CK2 alpha
Where:
  Homologues of Hd3a = any of GrLcomp99829_c0_seq1, GrLcomp99829_c0_seq5, GrLcomp103869_c0_seq20, GrLcomp66748_c0_seq2, GrLcomp103869_c0_seq7, GrLcomp103869_c0_seq30, GrLcomp103869_c0_seq24, GrLcomp103869_c0_seq19, GrLcomp103869_c0_seq13, GrLcomp99829_c0_seq11, GrLcomp99829_c0_seq4, GrLcomp99829_c0_seq6, GrLcomp103869_c0_seq25, GrLcomp103869_c0_seq14, GrLcomp103869_c0_seq22, GrLcomp103869_c0_seq2, GrLcomp84246_c0_seq2, GrLcomp66748_c0_seq1, GrLcomp103869_c0_seq8
  Homologues of CK2 alpha = any of GrLcomp84240_c0_seq1, GrLcomp102176_c0_seq1, GrLcomp92342_c0_seq2, GrLcomp106480_c0_seq3, GrLcomp84240_c0_seq2, GrLcomp102176_c0_seq2, GrLcomp92342_c0_seq1, GrLcomp106480_c0_seq2, GrLcomp106480_c0_seq1
Next: step 5

(2) Expression of PhyB under long day photoperiod
Outputs: Homologues of PfrB
Compartment: nucleoplasm
Activators (+): Long day Photoperiod
Where:
  Homologues of PfrB = any of GrLcomp108325_c0_seq2, GrLcomp97432_c0_seq2, GrLcomp108325_c0_seq1, GrLcomp97432_c0_seq1
Next: step 3

(3) Expression of Hd1 under long day photoperiod
Outputs: Homologues of Hd1
Compartment: nucleoplasm
Activators (+): Homologues of Phosphorylated PRR37
Inhibited by: Homologues of PfrB | HDR1:OSK4 | Hd1:Ghd7
Where:
  Homologues of Hd1 = any of GrLcomp94066_c0_seq6, GrLcomp109521_c1_seq3, GrLcomp100397_c0_seq2, GrLcomp103764_c0_seq1, GrLcomp94066_c0_seq5, GrLcomp100397_c0_seq1, GrLcomp95111_c0_seq2, GrLcomp49489_c0_seq1, GrLcomp94066_c0_seq9, GrLcomp94066_c0_seq3, GrLcomp94864_c0_seq2, GrLcomp94066_c0_seq7, GrLcomp22525_c0_seq1, GrLcomp109521_c1_seq1, GrLcomp94066_c0_seq1, GrLcomp103764_c0_seq2, GrLcomp109521_c1_seq4, GrLcomp104165_c0_seq1, GrLcomp94066_c0_seq2, GrLcomp94066_c0_seq4, GrLcomp94066_c0_seq8, GrLcomp109521_c1_seq2, GrLcomp94864_c0_seq1
  HDR1:OSK4 = complex of Homologues of HDR1, Homologues of OSK4
  Homologues of HDR1 = any of GrLcomp97179_c0_seq2, GrLcomp97061_c0_seq1, GrLcomp97061_c0_seq3, GrLcomp97179_c0_seq1, GrLcomp97061_c0_seq2, GrLcomp97061_c0_seq4
  Homologues of OSK4 = any of GrLcomp29697_c0_seq1, GrLcomp61864_c0_seq1, GrLcomp61864_c0_seq2, GrLcomp103588_c0_seq1, GrLcomp102442_c0_seq1, GrLcomp29697_c0_seq2
  Homologues of Phosphorylated PRR37 = any of phospho-GrLcomp102424_c0_seq2, phospho-GrLcomp82892_c0_seq2, phospho-GrLcomp102424_c0_seq5, phospho-GrLcomp102424_c0_seq1, phospho-GrLcomp102424_c0_seq4, phospho-GrLcomp102424_c0_seq12, phospho-GrLcomp102424_c0_seq18, phospho-GrLcomp102424_c0_seq9, phospho-GrLcomp105261_c0_seq1, phospho-GrLcomp102424_c0_seq17, phospho-GrLcomp102424_c0_seq16, phospho-GrLcomp102424_c0_seq3, phospho-GrLcomp102424_c0_seq7, phospho-GrLcomp102424_c0_seq15, phospho-GrLcomp102424_c0_seq6, phospho-GrLcomp102424_c0_seq14, phospho-GrLcomp102424_c0_seq8, phospho-GrLcomp102424_c0_seq10, phospho-GrLcomp105261_c0_seq2, phospho-GrLcomp82421_c0_seq2, phospho-GrLcomp102424_c0_seq11, phospho-GrLcomp102424_c0_seq13
  phospho-GrLcomp102424_c0_seq2: with phosphorylated residue
  phospho-GrLcomp82892_c0_seq2: with phosphorylated residue
  phospho-GrLcomp102424_c0_seq5: with phosphorylated residue
  phospho-GrLcomp102424_c0_seq1: with phosphorylated residue
  phospho-GrLcomp102424_c0_seq4: with phosphorylated residue
  phospho-GrLcomp102424_c0_seq12: with phosphorylated residue
  phospho-GrLcomp102424_c0_seq18: with phosphorylated residue
  phospho-GrLcomp102424_c0_seq9: with phosphorylated residue
  phospho-GrLcomp105261_c0_seq1: with phosphorylated residue
  phospho-GrLcomp102424_c0_seq17: with phosphorylated residue
  phospho-GrLcomp102424_c0_seq16: with phosphorylated residue
  phospho-GrLcomp102424_c0_seq3: with phosphorylated residue
  phospho-GrLcomp102424_c0_seq7: with phosphorylated residue
  phospho-GrLcomp102424_c0_seq15: with phosphorylated residue
  phospho-GrLcomp102424_c0_seq6: with phosphorylated residue
  phospho-GrLcomp102424_c0_seq14: with phosphorylated residue
  phospho-GrLcomp102424_c0_seq8: with phosphorylated residue
  phospho-GrLcomp102424_c0_seq10: with phosphorylated residue
  phospho-GrLcomp105261_c0_seq2: with phosphorylated residue
  phospho-GrLcomp82421_c0_seq2: with phosphorylated residue
  phospho-GrLcomp102424_c0_seq11: with phosphorylated residue
  phospho-GrLcomp102424_c0_seq13: with phosphorylated residue
  Hd1:Ghd7 = complex of Ghost homologue of Ghd7, Homologues of Hd1

(4) Expression of RFT1 under long day photoperiod
Outputs: Homologues of Hd3a
Compartment: nucleoplasm
Next: step 5

(5) Expression of MADS15 under long day photoperiod
Outputs: Homologues of MADS15
Compartment: nucleoplasm
Activators (+): Homologues of Hd3a
Where:
  Homologues of MADS15 = any of GrLcomp87568_c0_seq3, GrLcomp101227_c0_seq1, GrLcomp83060_c0_seq1, GrLcomp25303_c0_seq1, GrLcomp87568_c0_seq2, GrLcomp64263_c0_seq1, GrLcomp87568_c0_seq4, GrLcomp83060_c0_seq2, GrLcomp87568_c0_seq1, GrLcomp102444_c0_seq1

(6) Expression of Ehd1 under long day photoperiod
Outputs: Homologues of Ehd1
Compartment: nucleoplasm
Activators (+): Homologues of Ehd3
Inhibited by: Homologues of Ghd8 | OsHAPL1:DTH8:Hd1 | Homologues of Phosphorylated PRR37
Where:
  Homologues of Ehd1 = any of GrLcomp96490_c0_seq1, GrLcomp67515_c0_seq1, GrLcomp74315_c0_seq1, GrLcomp109556_c0_seq1
  Homologues of Ghd8 = any of GrLcomp101876_c1_seq1, GrLcomp101218_c1_seq1, GrLcomp98022_c0_seq1, GrLcomp99932_c0_seq1
  Homologues of Ehd3 = any of GrLcomp96411_c0_seq1, GrLcomp104815_c0_seq1, GrLcomp99906_c0_seq1
  OsHAPL1:DTH8:Hd1 = complex of Homologues of Ghd8, Homologues of Hd1, Ghost homologue of OsDrAp2

(7) Expression of MADS14 under long day photoperiod
Outputs: Homologues of MADS15
Compartment: nucleoplasm

(8) Expression of GI
Outputs: Homologues of OsGI
Compartment: nucleoplasm
Where:
  Homologues of OsGI = any of GrLcomp88604_c0_seq1, GrLcomp105166_c1_seq1, GrLcomp105166_c1_seq2
Follows, from another pathway: Circadian rhythm

Participating genes (113): GrLcomp100397_c0_seq1, GrLcomp100397_c0_seq2, GrLcomp101218_c1_seq1, GrLcomp101227_c0_seq1, GrLcomp101876_c1_seq1, GrLcomp102176_c0_seq1, GrLcomp102176_c0_seq2, GrLcomp102424_c0_seq1, GrLcomp102424_c0_seq10, GrLcomp102424_c0_seq11, GrLcomp102424_c0_seq12, GrLcomp102424_c0_seq13, GrLcomp102424_c0_seq14, GrLcomp102424_c0_seq15, GrLcomp102424_c0_seq16, GrLcomp102424_c0_seq17, GrLcomp102424_c0_seq18, GrLcomp102424_c0_seq2, GrLcomp102424_c0_seq3, GrLcomp102424_c0_seq4, GrLcomp102424_c0_seq5, GrLcomp102424_c0_seq6, GrLcomp102424_c0_seq7, GrLcomp102424_c0_seq8, GrLcomp102424_c0_seq9, GrLcomp102442_c0_seq1, GrLcomp102444_c0_seq1, GrLcomp103588_c0_seq1, GrLcomp103764_c0_seq1, GrLcomp103764_c0_seq2, GrLcomp103869_c0_seq13, GrLcomp103869_c0_seq14, GrLcomp103869_c0_seq19, GrLcomp103869_c0_seq2, GrLcomp103869_c0_seq20, GrLcomp103869_c0_seq22, GrLcomp103869_c0_seq24, GrLcomp103869_c0_seq25, GrLcomp103869_c0_seq30, GrLcomp103869_c0_seq7, GrLcomp103869_c0_seq8, GrLcomp104165_c0_seq1, GrLcomp104815_c0_seq1, GrLcomp105166_c1_seq1, GrLcomp105166_c1_seq2, GrLcomp105261_c0_seq1, GrLcomp105261_c0_seq2, GrLcomp106480_c0_seq1, GrLcomp106480_c0_seq2, GrLcomp106480_c0_seq3, GrLcomp108325_c0_seq1, GrLcomp108325_c0_seq2, GrLcomp109521_c1_seq1, GrLcomp109521_c1_seq2, GrLcomp109521_c1_seq3, GrLcomp109521_c1_seq4, GrLcomp109556_c0_seq1, GrLcomp22525_c0_seq1, GrLcomp25303_c0_seq1, GrLcomp29697_c0_seq1, GrLcomp29697_c0_seq2, GrLcomp49489_c0_seq1, GrLcomp61864_c0_seq1, GrLcomp61864_c0_seq2, GrLcomp64263_c0_seq1, GrLcomp66748_c0_seq1, GrLcomp66748_c0_seq2, GrLcomp67515_c0_seq1, GrLcomp74315_c0_seq1, GrLcomp82421_c0_seq2, GrLcomp82892_c0_seq2, GrLcomp83060_c0_seq1, GrLcomp83060_c0_seq2, GrLcomp84240_c0_seq1, GrLcomp84240_c0_seq2, GrLcomp84246_c0_seq2, GrLcomp87568_c0_seq1, GrLcomp87568_c0_seq2, GrLcomp87568_c0_seq3, GrLcomp87568_c0_seq4, GrLcomp88604_c0_seq1, GrLcomp92342_c0_seq1, GrLcomp92342_c0_seq2, GrLcomp94066_c0_seq1, GrLcomp94066_c0_seq2, GrLcomp94066_c0_seq3, GrLcomp94066_c0_seq4, GrLcomp94066_c0_seq5, GrLcomp94066_c0_seq6, GrLcomp94066_c0_seq7, GrLcomp94066_c0_seq8, GrLcomp94066_c0_seq9, GrLcomp94864_c0_seq1, GrLcomp94864_c0_seq2, GrLcomp95111_c0_seq2, GrLcomp96411_c0_seq1, GrLcomp96490_c0_seq1, GrLcomp97061_c0_seq1, GrLcomp97061_c0_seq2, GrLcomp97061_c0_seq3, GrLcomp97061_c0_seq4, GrLcomp97179_c0_seq1, GrLcomp97179_c0_seq2, GrLcomp97432_c0_seq1, GrLcomp97432_c0_seq2, GrLcomp98022_c0_seq1, GrLcomp99829_c0_seq1, GrLcomp99829_c0_seq11, GrLcomp99829_c0_seq4, GrLcomp99829_c0_seq5, GrLcomp99829_c0_seq6, GrLcomp99906_c0_seq1, GrLcomp99932_c0_seq1